# Vesicle trafficking > endocytic trafficking > ESCRT-mediated sorting > VPS4-VTA1 ESCRT-disassembly complex

Organism: Physcomitrium patens
Source: MapMan bin assignment (PLAZA 5.0)

Vesicle trafficking > endocytic trafficking > ESCRT-mediated sorting > VPS4-VTA1 ESCRT-disassembly complex > ATPase component VPS4/SKD1 (2):
LOC112290262, LOC112278780

Vesicle trafficking > endocytic trafficking > ESCRT-mediated sorting > VPS4-VTA1 ESCRT-disassembly complex > regulatory component VTA1 (1):
LOC112289965

Identifier: 22.4.1.4
Parent bin: Vesicle trafficking > endocytic trafficking > ESCRT-mediated sorting
Child terms with annotated genes: Vesicle trafficking > endocytic trafficking > ESCRT-mediated sorting > VPS4-VTA1 ESCRT-disassembly complex > ATPase component VPS4/SKD1 (2); Vesicle trafficking > endocytic trafficking > ESCRT-mediated sorting > VPS4-VTA1 ESCRT-disassembly complex > regulatory component VTA1 (1)
